A KEGG organism pathway
Organism: Flavobacterium cupriresistens (Prokaryotes > Bacteria > Bacteroidota > Flavobacterium)
Projected from a reference pathway through KEGG orthologs, so not all of it need apply to this organism.

[Reaction sequence 1]
Step 1: Pyruvate => (R)-2-Methylmalate. Acetyl-CoA + Pyruvate + H2O <=> (R)-2-Methylmalate + CoA (R07399, EC 2.3.3.21). Catalysed by (R)-citramalate synthase: LNP23_06335.
Step 2: (R)-2-Methylmalate <=> 2-Methylmaleate. (R)-2-Methylmalate <=> 2-Methylmaleate + H2O (R03896, EC 4.2.1.35). Catalysed by 3-isopropylmalate/(R)-2-methylmalate dehydratase large subunit: leuC (LNP23_06345); 3-isopropylmalate/(R)-2-methylmalate dehydratase small subunit: leuD (LNP23_06340).
Step 3: 2-Methylmaleate <=> D-erythro-3-Methylmalate. 2-Methylmaleate + H2O <=> D-erythro-3-Methylmalate (R03898, EC 4.2.1.35). Catalysed by 3-isopropylmalate/(R)-2-methylmalate dehydratase large subunit: leuC; 3-isopropylmalate/(R)-2-methylmalate dehydratase small subunit: leuD.
Step 4: D-erythro-3-Methylmalate <=> 2-Oxobutanoate. 2-Oxobutanoate + CO2 + NADH + H+ <=> D-erythro-3-Methylmalate + NAD+ (R00994, EC 1.1.1.85). Catalysed by 3-isopropylmalate dehydrogenase: leuB (LNP23_06330), leuB (LNP23_15600).

[Further reactions]
- Pyruvate => (S)-2-Acetolactate. (S)-2-Acetolactate + CO2 <=> 2 Pyruvate (R00226, EC 2.2.1.6). Catalysed by acetolactate synthase I/II/III large subunit: ilvB (LNP23_15590); acetolactate synthase I/III small subunit: ilvN (LNP23_15585).
- Itaconate <=> Itaconyl-CoA. ATP + Itaconate + CoA <=> ADP + Orthophosphate + Itaconyl-CoA (R02404, EC 6.2.1.5). Catalysed by succinyl-CoA synthetase alpha subunit: sucD (LNP23_15760); succinyl-CoA synthetase beta subunit: sucC (LNP23_11290).

Name of this pathway: C5-Branched dibasic acid metabolism - Flavobacterium cupriresistens
KEGG pathway fcg00660
Class: Metabolism > Carbohydrate metabolism

[Modules complete in this genome]
- Isoleucine biosynthesis, pyruvate => 2-oxobutanoate (M00535)
